# Ribosome - Virgibacillus phasianinus
KEGG pathway vil03010
Organism: Virgibacillus phasianinus (Prokaryotes > Bacteria > Bacilli > Virgibacillus)
Genes are placed on KEGG's reference pathway by orthology. The organism may not use every step.
Class: Genetic Information Processing > Translation

## Genes
CFK37_14765: 30S ribosomal protein S1 [K02945]
rpsB (CFK37_15710): 30S ribosomal protein S2 [K02967]
CFK37_05435: 30S ribosomal protein S3 [K02982]
CFK37_12695: 30S ribosomal protein S4 [K02986]
CFK37_05380: 30S ribosomal protein S5 [K02988]
CFK37_06235: 30S ribosomal protein S6 [K02990]
CFK37_05485: 30S ribosomal protein S7 [K02992]
rpsH (CFK37_05395): 30S ribosomal protein S8 [K02994]
CFK37_05295: 30S ribosomal protein S9 [K02996]
CFK37_05470: 30S ribosomal protein S10 [K02946]
CFK37_05335: 30S ribosomal protein S11 [K02948]
CFK37_05490: 30S ribosomal protein S12 [K02950]
CFK37_05340: 30S ribosomal protein S13 [K02952]
CFK37_05400: type Z 30S ribosomal protein S14 [K02954]
CFK37_15625: 30S ribosomal protein S15 [K02956]
CFK37_15800: 30S ribosomal protein S16 [K02959]
CFK37_05420: 30S ribosomal protein S17 [K02961]
rpsR (CFK37_06245): 30S ribosomal protein S18 [K02963]
CFK37_05445: 30S ribosomal protein S19 [K02965]
CFK37_13750: 30S ribosomal protein S20 [K02968]
CFK37_13820: 30S ribosomal protein S21 [K02970]
CFK37_05525: 50S ribosomal protein L1 [K02863]
CFK37_05450: 50S ribosomal protein L2 [K02886]
CFK37_05465: 50S ribosomal protein L3 [K02906]
CFK37_05460: 50S ribosomal protein L4 [K02926]
CFK37_05405: 50S ribosomal protein L5 [K02931]
CFK37_05390: 50S ribosomal protein L6 [K02933]
CFK37_05515: 50S ribosomal protein L7/L12 [K02935]
CFK37_06290: 50S ribosomal protein L9 [K02939]
CFK37_05520: 50S ribosomal protein L10 [K02864]
CFK37_05300: 50S ribosomal protein L13 [K02871]
CFK37_05415: 50S ribosomal protein L14 [K02874]
CFK37_05370: 50S ribosomal protein L15 [K02876]
CFK37_05430: 50S ribosomal protein L16 [K02878]
CFK37_05325: 50S ribosomal protein L17 [K02879]
CFK37_05385: 50S ribosomal protein L18 [K02881]
CFK37_15775: 50S ribosomal protein L19 [K02884]
CFK37_13050: 50S ribosomal protein L20 [K02887]
rplU (CFK37_13410): 50S ribosomal protein L21 [K02888]
CFK37_05440: 50S ribosomal protein L22 [K02890]
CFK37_05455: 50S ribosomal protein L23 [K02892]
CFK37_05410: 50S ribosomal protein L24 [K02895]
CFK37_05840: 50S ribosomal protein L25/general stress protein Ctc [K02897]
CFK37_13420: 50S ribosomal protein L27 [K02899]
CFK37_15940: 50S ribosomal protein L28 [K02902]
CFK37_05425: 50S ribosomal protein L29 [K02904]
CFK37_05375: 50S ribosomal protein L30 [K02907]
CFK37_07775: 50S ribosomal protein L31 [K02909]
CFK37_16240: 50S ribosomal protein L32 [K02911]
rpmG (CFK37_14055): 50S ribosomal protein L33 [K02913]
rpmG (CFK37_05545): 50S ribosomal protein L33 [K02913]
CFK37_06145: 50S ribosomal protein L34 [K02914]
CFK37_13045: 50S ribosomal protein L35 [K02916]
CFK37_05345: 50S ribosomal protein L36 [K02919]
CFK37_05495: 50S ribosomal protein L7ae-like protein [K07590]
CFK37_01900: 16S ribosomal RNA [K01977]
CFK37_03060: 16S ribosomal RNA [K01977]
CFK37_17280: 16S ribosomal RNA [K01977]
CFK37_05690: 16S ribosomal RNA [K01977]
CFK37_12510: 16S ribosomal RNA [K01977]
CFK37_05630: 16S ribosomal RNA [K01977]
CFK37_05055: 16S ribosomal RNA [K01977]
CFK37_05625: 23S ribosomal RNA [K01980]
CFK37_05685: 23S ribosomal RNA [K01980]
CFK37_03055: 23S ribosomal RNA [K01980]
CFK37_05040: 23S ribosomal RNA [K01980]
CFK37_12515: 23S ribosomal RNA [K01980]
CFK37_17275: 23S ribosomal RNA [K01980]
CFK37_01895: 23S ribosomal RNA [K01980]
rrf (CFK37_05035): 5S ribosomal RNA [K01985]
rrf (CFK37_03050): 5S ribosomal RNA [K01985]
rrf (CFK37_05680): 5S ribosomal RNA [K01985]
rrf (CFK37_05620): 5S ribosomal RNA [K01985]
rrf (CFK37_01890): 5S ribosomal RNA [K01985]
rrf (CFK37_17270): 5S ribosomal RNA [K01985]
rrf (CFK37_12520): 5S ribosomal RNA [K01985]
